# Phytohormone action > signalling peptides > NCRP (non-cysteine-rich-peptide) category > PIP/PIPL-peptide activity

Organism: Hordeum vulgare
Source: MapMan bin assignment (PLAZA 5.0)

Phytohormone action > signalling peptides > NCRP (non-cysteine-rich-peptide) category > PIP/PIPL-peptide activity > PIP/PIPL-precursor polypeptide (6):
- Horvu_MOREX_1H01G194100
- Horvu_MOREX_1H01G527700
- Horvu_MOREX_2H01G516500
- Horvu_MOREX_5H01G462300
- Horvu_MOREX_6H01G158300
- Horvu_MOREX_6H01G327500

Phytohormone action > signalling peptides > NCRP (non-cysteine-rich-peptide) category > PIP/PIPL-peptide activity > PIP/PIPL peptide receptor (RLK7) (1):
Horvu_MOREX_5H01G013600

Identifier: 11.10.1.1
Parent bin: Phytohormone action > signalling peptides > NCRP (non-cysteine-rich-peptide) category
Child terms with annotated genes: Phytohormone action > signalling peptides > NCRP (non-cysteine-rich-peptide) category > PIP/PIPL-peptide activity > PIP/PIPL-precursor polypeptide (6); Phytohormone action > signalling peptides > NCRP (non-cysteine-rich-peptide) category > PIP/PIPL-peptide activity > PIP/PIPL peptide receptor (RLK7) (1)
